MapMan bin: Protein modification > glycosylation > N-linked glycosylation > dolichol-phosphate-linked oligosaccharide precursor assembly > ALG13-ALG14 UDP-N-acetylglucosamine transferase heterodimer
Species: Brachypodium distachyon
Database: MapMan bin assignment (PLAZA 5.0)
Identifier: 18.1.1.4.2
Parent bin: Protein modification > glycosylation > N-linked glycosylation > dolichol-phosphate-linked oligosaccharide precursor assembly
Child terms with annotated genes: Protein modification > glycosylation > N-linked glycosylation > dolichol-phosphate-linked oligosaccharide precursor assembly > ALG13-ALG14 UDP-N-acetylglucosamine transferase heterodimer > catalytic component ALG13 (2); Protein modification > glycosylation > N-linked glycosylation > dolichol-phosphate-linked oligosaccharide precursor assembly > ALG13-ALG14 UDP-N-acetylglucosamine transferase heterodimer > membrane-anchor component ALG14 (1)

Protein modification > glycosylation > N-linked glycosylation > dolichol-phosphate-linked oligosaccharide precursor assembly > ALG13-ALG14 UDP-N-acetylglucosamine transferase heterodimer > catalytic component ALG13 (2):
LOC100833191, LOC100832454

Protein modification > glycosylation > N-linked glycosylation > dolichol-phosphate-linked oligosaccharide precursor assembly > ALG13-ALG14 UDP-N-acetylglucosamine transferase heterodimer > membrane-anchor component ALG14 (1):
- LOC100833273 (UDP-N-acetylglucosamine transferase subunit ALG14 homolog)
